Organism: Carica papaya
Source: MapMan bin assignment (PLAZA 5.0)

Genes assigned to this bin (2):
- Cpa.g.sc11.15
- Cpa.g.sc112.47

MapMan bin: Redox homeostasis > ascorbate-based redox regulation > ascorbate metabolism > ascorbate transporter
Identifier: 10.5.6.3
Parent bin: Redox homeostasis > ascorbate-based redox regulation > ascorbate metabolism
